oxalate degradation VI

Organism: Salvia miltiorrhiza Bunge
Source: RedsageCyc enzyme list, placed on PMN pathways by enzyme name (computationally predicted pathway/genome database)

Reactions in order:
1. coenzyme A + oxalate + ATP => oxalyl-CoA + diphosphate + AMP (EC 6.2.1.8; OXALATE--COA-LIGASE-RXN)
   enzyme: oxalate--CoA ligase, encoded by SMIL_00015097
2. H+ + oxalyl-CoA => CO2 + formyl-CoA (EC 4.1.1.8; OXALYL-COA-DECARBOXYLASE-RXN)
   enzyme: oxalyl-CoA decarboxylase, encoded by SMIL_00028537, SMIL_00003867
3. H2O + formyl-CoA => H+ + formate + coenzyme A (EC 3.1.2.10; FORMYL-COA-HYDROLASE-RXN)
   no enzyme is linked to this step in the database
4. formate + NAD+ => CO2 + NADH (EC 1.17.1.9; 1.2.1.2-RXN)
   enzyme: formate dehydrogenase, encoded by SMIL_00001837

Genes (4): SMIL_00015097, SMIL_00028537, SMIL_00003867, SMIL_00001837

Identifier: PWY-7985
Pathway class: Oxalate Degradation
Evidence in the reference record: computational

Summary (from the reference record of this pathway):
Oxalate is the most oxidized two-carbon compound. It is made in high concentrations by some plants and fungi and can reach high micromolar concentrations in soil. Oxalate is toxic to mammals but is metabolized by many bacteria and plants by various pathways. In high concentrations, it causes death in humans and animals because of its corrosive effects, while smaller amounts can cause various pathological disorders, including hyperoxaluria, calcium oxalate stones, pyridoxine deficiency, and even renal failure. In oxalate-accumulating plants, calcium oxalate crystal accumulation occurs in specialized idioblast cells. The crystals are thought to deter herbivore feeding [PMID 16514014] and may also serve a role in regulating free calcium levels [PMID 15862089]. EC 6.2.1.8, oxalate—CoA ligase, the key enzyme in this pathway, was originally reported from extracts of seeds from peas [PMID 13705596, 16655888] and eventually also from lupin, pumpkin and wheat germ [PMID 4288975]. The AAE3 gene that encodes the enzyme in Arabidopsis thaliana was discovered many years later. Assays with several carboxylic and fatty acids yielded very low activity, indicating that the enzyme is highly specific for oxalate. Two mutant strains were shown to have three-fold higher levels of oxalate compared with the wild type and to have reduced and delayed germination, indicating that the enzyme is required in Arabidopsis for oxalate degradation [PMID 22447686]. Studies of the orthologous enzyme from yeast suggested that the enzyme catalyzes the first step in an oxalate degradation pathway. Since no other oxalate degrading enzymes such as EC 4.1.1.2, oxalate decarboxylase, or EC 1.2.3.4, oxalate oxidase, have been found in yeast, the AAE3-dependent pathway of oxalate degradation may be the sole pathway of degrading oxalate to CO2 in yeast [PMID 24291261].
